A KEGG organism pathway
Organism: Halobacillus litoralis (Prokaryotes > Bacteria > Bacilli > Halobacillus)
The steps and any description are KEGG's general ones. This genome's genes are matched to them by orthology.

Reaction sequence 1:
(1) D-Galacturonate <=> D-Tagaturonate (R01983, EC 5.3.1.12). Catalysed by glucuronate isomerase: HLI_08065.
(2) D-Tagaturonate => D-Altronate. D-Altronate + NAD+ <=> D-Tagaturonate + NADH + H+ (R02555, EC 1.1.1.58). Catalysed by tagaturonate reductase: HLI_08070, HLI_20670.
(3) D-Altronate => 2-Dehydro-3-deoxy-D-gluconate. D-Altronate <=> 2-Dehydro-3-deoxy-D-gluconate + H2O (R01540, EC 4.2.1.7). Catalysed by altronate hydrolase: HLI_08060; altronate dehydratase small subunit: HLI_20655; altronate dehydratase large subunit: HLI_20650, HLI_20660.
(4) 2-Dehydro-3-deoxy-D-gluconate <=> 2-Dehydro-3-deoxy-6-phospho-D-gluconate. ATP + 2-Dehydro-3-deoxy-D-gluconate <=> ADP + 2-Dehydro-3-deoxy-6-phospho-D-gluconate (R01541, EC 2.7.1.45). Catalysed by 2-dehydro-3-deoxygluconokinase: HLI_04530, HLI_08050, HLI_12575, HLI_12655, HLI_14840.
(5) 2-Dehydro-3-deoxy-6-phospho-D-gluconate <=> Pyruvate + D-Glyceraldehyde 3-phosphate. 2-Dehydro-3-deoxy-6-phospho-D-gluconate <=> D-Glyceraldehyde 3-phosphate + Pyruvate (R05605, EC 4.1.2.14). Catalysed by 2-dehydro-3-deoxyphosphogluconate aldolase / (4S)-4-hydroxy-2-oxoglutarate aldolase: HLI_08055, HLI_12615, HLI_14845.

Further reactions:
* Xylitol <=> D-Xylulose. Xylitol + NAD+ <=> D-Xylulose + NADH + H+ (R01896, EC 1.1.1.14). Catalysed by L-iditol 2-dehydrogenase: HLI_04400, HLI_04405.
* D-Xylulose <=> D-Xylulose 5-phosphate. ATP + D-Xylulose <=> ADP + D-Xylulose 5-phosphate (R01639, EC 2.7.1.17). Catalysed by xylulokinase: xylB (HLI_15975).
* D-Glucose 1-phosphate => UDP-glucose. UTP + D-Glucose 1-phosphate <=> Diphosphate + UDP-glucose (R00289, EC 2.7.7.9). Catalysed by UTP--glucose-1-phosphate uridylyltransferase: galU (HLI_15750).
* D-Glucuronate <=> D-Fructuronate (R01482, EC 5.3.1.12). Catalysed by glucuronate isomerase: HLI_08065.
* D-Mannonate <=> 2-Dehydro-3-deoxy-D-gluconate. D-Mannonate <=> 2-Dehydro-3-deoxy-D-gluconate + H2O (R05606, EC 4.2.1.8). Catalysed by mannonate dehydratase: uxuA (HLI_12605).
* D-Xylonate <=> 2-Dehydro-3-deoxy-D-xylonate. D-Xylonate <=> 2-Dehydro-3-deoxy-D-xylonate + H2O (R02429, EC 4.2.1.82). Catalysed by xylonate dehydratase: HLI_15910.
* 2-Dehydro-3-deoxy-D-xylonate => 2,5-Dioxopentanoate. 2-Dehydro-3-deoxy-D-xylonate <=> 2,5-Dioxopentanoate + H2O (R09186, EC 4.2.1.141). Catalysed by 2-dehydro-3-deoxy-D-arabinonate dehydratase: HLI_15940.
* 2,5-Dioxopentanoate => 2-Oxoglutarate. 2,5-Dioxopentanoate + NAD+ + H2O <=> 2-Oxoglutarate + NADH + H+ (R11768, EC 1.2.1.-). Catalysed by alpha-ketoglutaric semialdehyde dehydrogenase: HLI_15945.
* D-Xylose <=> D-Xylulose (R01432, EC 5.3.1.5). Catalysed by xylose isomerase: xylA (HLI_15970).
* D-Xylulose <=> D-Lyxose (R01898, EC 5.3.1.15). Catalysed by D-lyxose ketol-isomerase: HLI_12735.
* Pectate => 4-(4-Deoxy-alpha-D-gluc-4-enuronosyl)-D-galacturonate. Pectate <=> 4-(4-Deoxy-alpha-D-gluc-4-enuronosyl)-D-galacturonate + Pectate (R02361, EC 4.2.2.9). Catalysed by pectate disaccharide-lyase: HLI_08040.
* 5-Dehydro-4-deoxy-D-glucuronate <=> (4S)-4,6-Dihydroxy-2,5-dioxohexanoate (R04383, EC 5.3.1.17). Catalysed by 4-deoxy-L-threo-5-hexosulose-uronate ketol-isomerase: HLI_07970.
* 2-Dehydro-3-deoxy-D-gluconate <=> (4S)-4,6-Dihydroxy-2,5-dioxohexanoate. 2-Dehydro-3-deoxy-D-gluconate + NAD+ <=> (4S)-4,6-Dihydroxy-2,5-dioxohexanoate + NADH + H+ (R01542, EC 1.1.1.127). Catalysed by 2-dehydro-3-deoxy-D-gluconate 5-dehydrogenase: kduD (HLI_07975), HLI_12015.
* D-Ribulose 5-phosphate <=> D-Xylulose 5-phosphate (R01529, EC 5.1.3.1). Catalysed by ribulose-phosphate 3-epimerase: HLI_01970.

The pathway described above: Pentose and glucuronate interconversions - Halobacillus litoralis
KEGG pathway hli00040
Class: Metabolism > Carbohydrate metabolism

Modules complete in this genome:
* Galacturonate degradation, bacteria, galacturonate => pyruvate + glyceraldehyde-3P (M00631)
